Pantothenate and CoA biosynthesis in Azoarcus sp. KH32C
Subsystem of KBase model GCF_000349945.1, a genome-scale metabolic model of Azoarcus sp. KH32C. It holds 11 reactions and 10 genes.
The model file names no subsystems; reactions are grouped by the subsystem or pathway that their identifiers have in BiGG, VMH, KEGG or MetaCyc, so a group may be only a fragment of its pathway.

1. CoA:apo-[acyl-carrier-protein] pantetheinephosphotransferase (rxn06023_c0), EC 2.7.8.-, 2.7.8.7
   CoA + apo-ACP ⇌ Adenosine 3-5-bisphosphate + ACP  (cytosol)
   Genes: AZKH_RS14005
   KEGG R01625

2. ATP:pantothenate 4'-phosphotransferase (rxn12510_c0), EC 2.7.1.33
   ATP + PAN ⇌ ADP + H+ + 4-phosphopantothenate  (cytosol)
   Genes: AZKH_RS03300
   KEGG R03018

3. (R)-4'-Phosphopantothenate:L-cysteine ligase (rxn09177_c0), EC 6.3.2.5
   CTP + L-Cysteine + 4-phosphopantothenate → PPi + CMP + 2 H+ + (R)-4'-Phosphopantothenoyl-L-cysteine  (cytosol)
   Genes: AZKH_RS06020
   KEGG R04231

4. N-[(R)-4'-Phosphopantothenoyl]-L-cysteine carboxy-lyase (rxn02341_c0), EC 4.1.1.36
   H+ + (R)-4'-Phosphopantothenoyl-L-cysteine → CO2 + Phosphopantetheine  (cytosol)
   Genes: AZKH_RS06020
   KEGG R03269

5. ATP:pantetheine-4'-phosphate adenylyltransferase (rxn02175_c0), EC 2.7.7.3
   ATP + Phosphopantetheine ⇌ PPi + Dephospho-CoA  (cytosol)
   Genes: AZKH_RS03445
   KEGG R03035

6. ATP:dephospho-CoA 3'-phosphotransferase (rxn00100_c0), EC 2.7.1.24
   ATP + Dephospho-CoA → ADP + CoA + H+  (cytosol)
   Genes: AZKH_RS03285
   KEGG R00130

7. (R)-4'-Phosphopantothenate:L-cysteine ligase (rxn12512_c0), EC 6.3.2.5, 6.3.2.51
   ATP + L-Cysteine + 4-phosphopantothenate → PPi + AMP + 2 H+ + (R)-4'-Phosphopantothenoyl-L-cysteine  (cytosol)
   Genes: AZKH_RS06020
   KEGG R04230

8. (R)-Pantoate:NADP+ 2-oxidoreductase (rxn01790_c0), EC 1.1.1.169
   NADP + Pantoate ⇌ NADPH + H+ + 2-Dehydropantoate  (cytosol)
   Genes: AZKH_RS17170 or AZKH_RS01025
   KEGG R02472

9. 5,10-Methylenetetrahydrofolate:3-methyl-2-oxobutanoate hydroxymethyltransferase (rxn00912_c0), EC 2.1.2.11
   H2O + 3-Methyl-2-oxobutanoate + 5-10-Methylenetetrahydrofolate ⇌ Tetrahydrofolate + 2-Dehydropantoate  (cytosol)
   Genes: AZKH_RS17120
   KEGG R01226

10. 2,3-Dihydroxy-3-methylbutanoate:NADP+ oxidoreductase (isomerizing) (rxn02186_c0), EC 1.1.1.86
   NADPH + H+ + ALCTT ⇌ NADP + 2,3-Dihydroxy-isovalerate  (cytosol)
   Genes: AZKH_RS17170
   KEGG R03051

11. 2,3-Dihydroxy-3-methylbutanoate hydro-lyase (rxn00898_c0), EC 4.2.1.9
   2,3-Dihydroxy-isovalerate → H2O + 3-Methyl-2-oxobutanoate  (cytosol)
   Genes: AZKH_RS12525 and AZKH_RS19225
   KEGG R01209

Genes: AZKH_RS06020, AZKH_RS12525, AZKH_RS19225, AZKH_RS03285, AZKH_RS03445, AZKH_RS14005, AZKH_RS03300, AZKH_RS17170, AZKH_RS01025, AZKH_RS17120